Aliiroseovarius crassostreae S212
=================================

Carbohydrate-active enzymes of this genome, by CAZy family (locus or protein name [GenBank protein]).
Taxonomy ID: 154981
Lineage: cellular organisms; Bacteria; Pseudomonadati; Pseudomonadota; Alphaproteobacteria; Rhodobacterales; Paracoccaceae; Aliiroseovarius
Glycoside Hydrolases (GH) in 14 proteins; GlycosylTransferases (GT) in 25 proteins; Carbohydrate Esterases (CE) in 3 proteins; Carbohydrate-Binding Modules (CBM) in 4 proteins

GH3
  K3X41_04705 [UWQ11990.1]
GH23
  K3X41_08735 [UWQ12616.1]
  K3X41_06965 [UWQ12389.1]
  K3X41_00640 [UWQ11245.1]
  K3X41_05135 [UWQ12564.1]
GH102
  K3X41_13780 [UWQ10913.1]
GH103
  K3X41_00545 [UWQ11228.1]
  K3X41_11505 [UWQ10520.1]
  K3X41_04440 [UWQ12551.1]
  K3X41_12600 [UWQ12682.1]
GH108
  K3X41_09135 [UWQ10099.1]
GHnc
  K3X41_13015 (fragment) [UWQ12693.1]
  K3X41_13230 [UWQ10813.1]
  K3X41_05260 [UWQ12082.1]
GT2
  K3X41_15110 [UWQ12824.1]
  K3X41_15070 [UWQ12816.1]
  K3X41_03465 [UWQ11764.1]
  K3X41_10245 [UWQ10291.1]
GT4
  K3X41_13350 [UWQ10836.1]
  K3X41_13445 [UWQ10853.1]
  K3X41_13455 [UWQ10855.1]
  K3X41_13470 [UWQ10858.1]
  K3X41_13435 [UWQ10851.1]
GT8
  K3X41_14255 [UWQ11003.1]
  K3X41_14260 [UWQ11004.1]
GT14
  K3X41_13970 [UWQ10948.1]
  K3X41_02945 [UWQ11667.1]
GT19
  K3X41_06890 (LpxB) [UWQ12377.1]
GT28
  K3X41_05540 [UWQ12573.1]
GT30
  K3X41_14035 [UWQ10960.1]
GT51
  K3X41_11815 [UWQ10574.1]
  K3X41_14740 (MtgA) [UWQ12720.1]
  K3X41_08075 [UWQ09911.1]
GT107+GT107
  K3X41_08200 [UWQ09934.1]
GT119
  K3X41_02445 (RodA) [UWQ11576.1]
  K3X41_05535 (FtsW) [UWQ12132.1]
GTnc
  K3X41_15115 [UWQ12825.1]
  K3X41_09400 [UWQ10150.1]
  K3X41_09410 [UWQ10151.1]
CE4
  K3X41_03770 (PuuE) [UWQ11820.1]
CE9
  K3X41_15435 (NagA) [UWQ12732.1]
CE11
  K3X41_05585 (LpxC) [UWQ12140.1]
CBM50
  K3X41_14275 (LysM) [UWQ11007.1]
  K3X41_11960 [UWQ10602.1]
  K3X41_04985 [UWQ12559.1]
CBM50+CBM50
  K3X41_05020 [UWQ12561.1]